RNA biosynthesis > organelle machinery > RNA polymerase activities > plastid-encoded RNA polymerase (PEP) complex > regulatory co-factor components > component TAC16
Ceratophyllum demersum, MapMan bin assignment (PLAZA 5.0)

Identifier: 15.6.1.2.3.6
Parent bin: RNA biosynthesis > organelle machinery > RNA polymerase activities > plastid-encoded RNA polymerase (PEP) complex > regulatory co-factor components

Genes assigned to this bin (2):
- CDE02G4503
- CDE09G0068
